Organism: Daucus carota
Source: MapMan bin assignment (PLAZA 5.0)

Genes assigned to this bin (2):
- DCAR_014987
- DCAR_017699

MapMan bin: RNA processing > organelle machinery > plastidial mRNA stabilisation > ribonucleoprotein (CP29)
Identifier: 16.11.2.1
Parent bin: RNA processing > organelle machinery > plastidial mRNA stabilisation
